Pathway: Benzoate degradation - Gallaecimonas kandeliae
KEGG pathway gkn00362
Organism: Gallaecimonas kandeliae (Prokaryotes > Bacteria > Enterobacteria > Gallaecimonas)
Derived from the reference map by orthology, which does not show that the pathway is active here.
Class: Metabolism > Xenobiotics biodegradation and metabolism

Reactions
* Cyclohexane-1-carboxylate => trans-4-Hydroxycyclohexanecarboxylate. Cyclohexane-1-carboxylate + 2 Reduced ferredoxin + Oxygen + 2 H+ <=> trans-4-Hydroxycyclohexanecarboxylate + 2 Oxidized ferredoxin + H2O (R13327, EC 1.14.15.40). Catalysed by ferredoxin, 2Fe-2S: fdx (PVT67_13450).
* 2-Hydroxymuconate <=> gamma-Oxalocrotonate (R03966, EC 5.3.2.6). Catalysed by 4-oxalocrotonate tautomerase: PVT67_04365.
* 3-Oxoadipyl-CoA => Succinyl-CoA + Acetyl-CoA. Succinyl-CoA + Acetyl-CoA <=> CoA + 3-Oxoadipyl-CoA (R00829, EC 2.3.1.16). Catalysed by acetyl-CoA acyltransferase: fadA (PVT67_00045), fadI (PVT67_10780).
* 3-Hydroxypimeloyl-CoA => 3-Oxopimeloyl-CoA. 3-Hydroxypimeloyl-CoA + NAD+ <=> 3-Oxopimeloyl-CoA + NADH + H+ (R05305, EC 1.1.1.35). Catalysed by 3-hydroxyacyl-CoA dehydrogenase / enoyl-CoA hydratase / 3-hydroxybutyryl-CoA epimerase: fadJ (PVT67_10775); 3-hydroxyacyl-CoA dehydrogenase / enoyl-CoA hydratase / 3-hydroxybutyryl-CoA epimerase / enoyl-CoA isomerase: fadB (PVT67_00050).
* 3-Oxopimeloyl-CoA => Glutaryl-CoA. 3-Oxopimeloyl-CoA + CoA <=> Glutaryl-CoA + Acetyl-CoA (R05586, EC 2.3.1.16). Catalysed by acetyl-CoA acyltransferase: fadA, fadI.
* Crotonoyl-CoA => (S)-3-Hydroxybutanoyl-CoA. (S)-3-Hydroxybutanoyl-CoA <=> Crotonoyl-CoA + H2O (R03026, EC 4.2.1.17). Catalysed by 3-hydroxyacyl-CoA dehydrogenase / enoyl-CoA hydratase / 3-hydroxybutyryl-CoA epimerase: fadJ; 3-hydroxyacyl-CoA dehydrogenase / enoyl-CoA hydratase / 3-hydroxybutyryl-CoA epimerase / enoyl-CoA isomerase: fadB.
* (S)-3-Hydroxybutanoyl-CoA => Acetoacetyl-CoA. (S)-3-Hydroxybutanoyl-CoA + NADP+ <=> Acetoacetyl-CoA + NADPH + H+ (R01976, EC 1.1.1.157). Catalysed by 3-hydroxybutyryl-CoA dehydrogenase: PVT67_05975.
* Acetoacetyl-CoA => Acetyl-CoA. 2 Acetyl-CoA <=> CoA + Acetoacetyl-CoA (R00238, EC 2.3.1.16, 2.3.1.9). Catalysed by acetyl-CoA C-acetyltransferase: PVT67_06270, PVT67_14285; acetyl-CoA acyltransferase: fadA, fadI.
